# Other types of O-glycan biosynthesis - Streptomyces durmitorensis
KEGG pathway sdur00514
Organism: Streptomyces durmitorensis (Prokaryotes > Bacteria > Actinomycetota > Streptomyces)
Derived from the reference map by orthology, which does not show that the pathway is active here.
Class: Metabolism > Glycan biosynthesis and metabolism

O-linked glycosylation is the attachment of monosaccharides to the hydroxyl groups of amino acids, mostly serine and threonine, and is found in eukaryotes, archaea and bacteria. O-glycans exhibit diverse types of modifications where the innermost monosaccharide is N-acetylgalactosamine (map00512), mannose in mammals (map00515), and others (this map) including N-acetylglucosamine, fucose, glucose, galactose, mannose in yeast and arabinose in plants.

## Reactions
* Dolichyl phosphate D-mannose + [Protein]-L-serine <=> Dolichyl phosphate + G13027 (R07620, EC 2.4.1.109). Catalysed by dolichyl-phosphate-mannose-protein mannosyltransferase: M4V62_24770.
